Coenzyme A biosynthesis in Stenotrophomonas maltophilia K279a

Class: Cofactor biosynthesis. Proteins placed by automatic annotation (unreviewed entries).

Sub-pathway: CoA from (R)-pantothenate
Step 3 of 5: phosphopantothenoylcysteine decarboxylase (EC 4.1.1.36); phosphopantothenate--cysteine ligase (CTP) (EC 6.3.2.5). Genes: dfp (Smlt0401, B2FJW3)
  N-[(R)-4-phosphopantothenoyl]-L-cysteine + H(+) = (R)-4'-phosphopantetheine + CO2 [RHEA:16793]
  (R)-4'-phosphopantothenate + L-cysteine + CTP = N-[(R)-4-phosphopantothenoyl]-L-cysteine + CMP + diphosphate + H(+) [RHEA:19397]
Step 5 of 5: dephospho-CoA kinase (EC 2.7.1.24). Genes: coaE (Smlt3761, B2FRT1)
  3'-dephospho-CoA + ATP = ADP + CoA + H(+) [RHEA:18245]
